Pathway: Carbon fixation in photosynthetic organisms - Bartonella kosoy
KEGG pathway bky00710
Organism: Bartonella kosoy (Prokaryotes > Bacteria > Alphaproteobacteria > Bartonella)
Derived from the reference map by orthology, which does not show that the pathway is active here.
Class: Metabolism > Energy metabolism

CAM (Crassulacean acid metabolism), light (module M00169, complete in this genome)
1) (S)-Malate <=> Pyruvate + CO2. (S)-Malate + NADP+ <=> Pyruvate + CO2 + NADPH + H+ (R00216, EC 1.1.1.40). Catalysed by malate dehydrogenase (oxaloacetate-decarboxylating)(NADP+): D1093_01820, D1093_07090.
2) Pyruvate => Phosphoenolpyruvate. ATP + Pyruvate + Orthophosphate <=> AMP + Phosphoenolpyruvate + Diphosphate (R00206, EC 2.7.9.1). Catalysed by pyruvate, orthophosphate dikinase: D1093_04985.

Reductive pentose phosphate cycle (Calvin cycle) (module M00165, partly present)
1) CO2 + D-Ribulose 1,5-bisphosphate => 3-Phospho-D-glycerate. Reaction R00024. No gene is listed for this step.
2) 3-Phospho-D-glycerate => 3-Phospho-D-glyceroyl phosphate. ATP + 3-Phospho-D-glycerate <=> ADP + 3-Phospho-D-glyceroyl phosphate (R01512, EC 2.7.2.3). Catalysed by phosphoglycerate kinase: D1093_00435.
3) 3-Phospho-D-glyceroyl phosphate => D-Glyceraldehyde 3-phosphate. D-Glyceraldehyde 3-phosphate + Orthophosphate + NAD+ <=> 3-Phospho-D-glyceroyl phosphate + NADH + H+ (R01061, EC 1.2.1.12). Catalysed by glyceraldehyde 3-phosphate dehydrogenase (phosphorylating): gap (D1093_00440).
4) D-Glyceraldehyde 3-phosphate <=> Glycerone phosphate (R01015, EC 5.3.1.1). Catalysed by triosephosphate isomerase (TIM): D1093_05755.
5) D-Glyceraldehyde 3-phosphate + Glycerone phosphate => D-Fructose 1,6-bisphosphate. D-Fructose 1,6-bisphosphate <=> Glycerone phosphate + D-Glyceraldehyde 3-phosphate (R01068, EC 4.1.2.13). Catalysed by fructose-bisphosphate aldolase, class I: D1093_00430.
6) D-Fructose 1,6-bisphosphate => D-Fructose 6-phosphate. D-Fructose 1,6-bisphosphate + H2O <=> D-Fructose 6-phosphate + Orthophosphate (R00762, EC 3.1.3.11). Catalysed by fructose-1,6-bisphosphatase II / sedoheptulose-1,7-bisphosphatase: glpX (D1093_03975).
7) D-Fructose 6-phosphate + D-Glyceraldehyde 3-phosphate <=> D-Erythrose 4-phosphate + D-Xylulose 5-phosphate (R01067, EC 2.2.1.1). Catalysed by transketolase: tkt (D1093_00445).
8) D-Erythrose 4-phosphate + Glycerone phosphate => Sedoheptulose 1,7-bisphosphate. Sedoheptulose 1,7-bisphosphate <=> Glycerone phosphate + D-Erythrose 4-phosphate (R01829, EC 4.1.2.13). Catalysed by fructose-bisphosphate aldolase, class I: D1093_00430.
9) From the product of step 7: D-Erythrose 4-phosphate + D-Fructose 6-phosphate => Sedoheptulose 7-phosphate + D-Glyceraldehyde 3-phosphate. Sedoheptulose 7-phosphate + D-Glyceraldehyde 3-phosphate <=> D-Erythrose 4-phosphate + D-Fructose 6-phosphate (R08575, EC 2.2.1.2). Catalysed by transaldolase: fsa (D1093_00610).
10) From the product of step 8: Sedoheptulose 1,7-bisphosphate => Sedoheptulose 7-phosphate. Sedoheptulose 1,7-bisphosphate + H2O <=> Sedoheptulose 7-phosphate + Orthophosphate (R01845, EC 3.1.3.11, 3.1.3.37). Catalysed by fructose-1,6-bisphosphatase II / sedoheptulose-1,7-bisphosphatase: glpX.
11) Sedoheptulose 7-phosphate + D-Glyceraldehyde 3-phosphate <=> D-Ribose 5-phosphate + D-Xylulose 5-phosphate (R01641, EC 2.2.1.1). Catalysed by transketolase: tkt.
12) D-Ribose 5-phosphate <=> D-Ribulose 5-phosphate (R01056, EC 5.3.1.6). Catalysed by ribose 5-phosphate isomerase A: rpiA (D1093_06135).
13) From the product of step 11: D-Xylulose 5-phosphate => D-Ribulose 5-phosphate. D-Ribulose 5-phosphate <=> D-Xylulose 5-phosphate (R01529, EC 5.1.3.1). Catalysed by ribulose-phosphate 3-epimerase: D1093_04120.
14) D-Ribulose 5-phosphate => D-Ribulose 1,5-bisphosphate. Reaction R01523. No gene is listed for this step.

Further reactions
Oxaloacetate => (S)-Malate. (S)-Malate + NAD+ <=> Oxaloacetate + NADH + H+ (R00342, EC 1.1.1.37). Catalysed by malate dehydrogenase: mdh (D1093_01280).

Modules complete in this genome
CAM (Crassulacean acid metabolism), light (M00169)
